Organism: Carpinus fangiana
Source: MapMan bin assignment (PLAZA 5.0)

Genes assigned to this bin (1):
- Cfa020851

MapMan bin: Vesicle trafficking > post-Golgi trafficking > target membrane fusion > membrane fusion complexes > R-type SNARE longin components > YKT6-group component
Identifier: 22.3.5.1.5.2
Parent bin: Vesicle trafficking > post-Golgi trafficking > target membrane fusion > membrane fusion complexes > R-type SNARE longin components
